Reuptake of GABA

Organism: Plasmodium falciparum
Source: Reactome R-PFA-888593; GO: gamma-aminobutyric acid reuptake (GO:0051936)

Inferred computationally, by protein orthology, from the curated human pathway; names of forms and residue numbers follow that pathway's proteins.

Parent pathway: GABA synthesis, release, reuptake and degradation

References, PMID: 19924586

Steps (the source gives no order):

Step 1: GAT1-3 mediate Na+/Cl- dependent GABA transport
Inputs: GABA [extracellular region] + Cl- [extracellular region] + 2 Na+ [extracellular region]
Outputs: 2 Na+ [cytosol] + GABA [cytosol] + Cl- [cytosol]
Catalysed by: SLC6A GABA transporters [plasma membrane], gamma-aminobutyric acid:sodium:chloride symporter activity
Where:
  GABA = gamma-aminobutyric acid zwitterion
  SLC6A GABA transporters = any of Homologues of SLC6A1, Homologues of SLC6A11, Homologues of SLC6A13
  Homologues of SLC6A1 = any of SLC6A1 (PF3D7_0209600), SLC6A1 (PF3D7_1132500)
  Homologues of SLC6A11 = any of SLC6A11 (PF3D7_0209600), SLC6A11 (PF3D7_1132500)
  Homologues of SLC6A13 = any of SLC6A13 (PF3D7_0209600), SLC6A13 (PF3D7_1132500)
References, PMID: 2387399, 10973981, 7874447, 17502375

Step 2: SLC6A12 (BGT-1)-mediated uptake of GABA and betaine
Inputs: ligands of SLC6A12 (BGT-1) [extracellular region] + 2 Cl- [extracellular region] + 3 Na+ [extracellular region]
Outputs: 3 Na+ [cytosol] + 2 Cl- [cytosol] + ligands of SLC6A12 (BGT-1) [cytosol]
Catalysed by: Homologues of SLC6A12 [plasma membrane], amino acid transmembrane transporter activity
Where:
  ligands of SLC6A12 (BGT-1) = any of GABA, b-Ala, BET, DAB
  b-Ala = beta-alanine zwitterion
  BET = glycine betaine
  DAB = L-2,4-diaminobutyric acid
  Homologues of SLC6A12 = any of SLC6A12 (PF3D7_0209600), SLC6A12 (PF3D7_1132500)
References, PMID: 7589472, 10358010

Participating genes (2): PF3D7_0209600, PF3D7_1132500